Pathway: Caffeine metabolism - Colletes gigas
KEGG pathway cgig00232
Organism: Colletes gigas (Eukaryotes > Animals > Insects > Hymenoptera)
Projected from a reference pathway through KEGG orthologs, so not all of it need apply to this organism.
Class: Metabolism > Biosynthesis of other secondary metabolites

Reactions:
  1-Methylxanthine => 1-Methyluric acid. 1-Methylxanthine + H2O + Oxygen <=> 1-Methyluric acid + Hydrogen peroxide (R07942, EC 1.17.3.2). Catalysed by xanthine dehydrogenase/oxidase: ry (122397030), 122401038.
  1,7-Dimethylxanthine => 1,7-Dimethyluric acid. 1,7-Dimethylxanthine + Oxygen + H2O <=> 1,7-Dimethyluric acid + Hydrogen peroxide (R07977, EC 1.17.3.2). Catalysed by xanthine dehydrogenase/oxidase: ry, 122401038.
  Theobromine => 3,7-Dimethyluric acid. Theobromine + H2O + Oxygen <=> 3,7-Dimethyluric acid + Hydrogen peroxide (R07978, EC 1.17.3.2). Catalysed by xanthine dehydrogenase/oxidase: ry, 122401038.
  7-Methylxanthine => 7-Methyluric acid. 7-Methylxanthine + Oxygen + H2O <=> 7-Methyluric acid + Hydrogen peroxide (R07979, EC 1.17.3.2). Catalysed by xanthine dehydrogenase/oxidase: ry, 122401038.
